L-histidine degradation into L-glutamate in Edaphosphingomonas haloaromaticamans

Class: Amino-acid degradation. Proteins placed by automatic annotation (unreviewed entries).

Sub-pathway: N-formimidoyl-L-glutamate from L-histidine
Step 1 of 3: histidine ammonia-lyase (EC 4.3.1.3). Genes: hutH (BHE75_02460, A0A1S1HF73)
  L-histidine = trans-urocanate + NH4(+) [RHEA:21232]
Step 2 of 3: urocanate hydratase (EC 4.2.1.49). Genes: hutU (BHE75_02462, A0A1S1HE22)
  4-imidazolone-5-propanoate = trans-urocanate + H2O [RHEA:13101]
Step 3 of 3: imidazolonepropionase (EC 3.5.2.7). Genes: hutI_2 (BHE75_02459, A0A1S1HG52)
  4-imidazolone-5-propanoate + H2O = N-formimidoyl-L-glutamate [RHEA:23660]
